A KEGG organism pathway
Organism: Sphingomonas taxi (Prokaryotes > Bacteria > Alphaproteobacteria > Sphingomonas)
Genes are placed on KEGG's reference pathway by orthology. The organism may not use every step.

## Reaction sequence 1 (genes listed for only part of it)
1) GTP => Formamidopyrimidine nucleoside triphosphate. GTP + H2O <=> Formamidopyrimidine nucleoside triphosphate (R00428, EC 3.5.4.16). Catalysed by GTP cyclohydrolase IA: MC45_08685.
2) Formamidopyrimidine nucleoside triphosphate => 2,5-Diaminopyrimidine nucleoside triphosphate. Formamidopyrimidine nucleoside triphosphate + H2O <=> 2,5-Diaminopyrimidine nucleoside triphosphate + Formate (R05046, EC 3.5.4.16). Catalysed by GTP cyclohydrolase IA: MC45_08685.
3) 2,5-Diaminopyrimidine nucleoside triphosphate <=> 2,5-Diamino-6-(5'-triphosphoryl-3',4'-trihydroxy-2'-oxopentyl)-amino-4-oxopyrimidine (R05048, EC 3.5.4.16). Catalysed by GTP cyclohydrolase IA: MC45_08685.
4) 2,5-Diamino-6-(5'-triphosphoryl-3',4'-trihydroxy-2'-oxopentyl)-amino-4-oxopyrimidine => 7,8-Dihydroneopterin 3'-triphosphate. 7,8-Dihydroneopterin 3'-triphosphate + H2O <=> 2,5-Diamino-6-(5'-triphosphoryl-3',4'-trihydroxy-2'-oxopentyl)-amino-4-oxopyrimidine (R04639, EC 3.5.4.16). Catalysed by GTP cyclohydrolase IA: MC45_08685.
5) 7,8-Dihydroneopterin 3'-triphosphate => Dihydroneopterin phosphate. Reaction R04638. No gene is listed for this step.
6) Dihydroneopterin phosphate => 7,8-Dihydroneopterin. Reaction R04621. No gene is listed for this step.
- Alternative to steps 5-6: 7,8-Dihydroneopterin 3'-triphosphate => 7,8-Dihydroneopterin. 7,8-Dihydroneopterin 3'-triphosphate + 3 H2O <=> 7,8-Dihydroneopterin + 3 Orthophosphate (R04620, EC 3.1.3.1). Catalysed by alkaline phosphatase D: MC45_05270, MC45_12990.
7) 7,8-Dihydroneopterin => 6-(Hydroxymethyl)-7,8-dihydropterin. 7,8-Dihydroneopterin <=> Glycolaldehyde + 6-(Hydroxymethyl)-7,8-dihydropterin (R03504, EC 4.1.2.25). Catalysed by 7,8-dihydroneopterin aldolase/epimerase/oxygenase: MC45_08675, MC45_11620.
8) 6-(Hydroxymethyl)-7,8-dihydropterin => 6-Hydroxymethyl-7,8-dihydropterin diphosphate. ATP + 6-(Hydroxymethyl)-7,8-dihydropterin <=> AMP + 6-Hydroxymethyl-7,8-dihydropterin diphosphate (R03503, EC 2.7.6.3). Catalysed by 2-amino-4-hydroxy-6-hydroxymethyldihydropteridine diphosphokinase: MC45_12755.
9) From the product of step 7: 6-(Hydroxymethyl)-7,8-dihydropterin => Dihydropteroate. 6-(Hydroxymethyl)-7,8-dihydropterin + 4-Aminobenzoate <=> Dihydropteroate + H2O (R03066, EC 2.5.1.15). Catalysed by dihydropteroate synthase: MC45_13155.
10) From the product of step 8: 6-Hydroxymethyl-7,8-dihydropterin diphosphate => Dihydropteroate. 6-Hydroxymethyl-7,8-dihydropterin diphosphate + 4-Aminobenzoate <=> Diphosphate + Dihydropteroate (R03067, EC 2.5.1.15). Catalysed by dihydropteroate synthase: MC45_13155.
11) Dihydropteroate => Dihydrofolate. ATP + Dihydropteroate + L-Glutamate <=> ADP + Orthophosphate + Dihydrofolate (R02237, EC 6.3.2.12, 6.3.2.17). Catalysed by dihydrofolate synthase / folylpolyglutamate synthase: MC45_03640.
12) Dihydrofolate <=> Tetrahydrofolate. Tetrahydrofolate + NAD+ <=> Dihydrofolate + NADH + H+ (R00936, EC 1.5.1.3). Catalysed by dihydrofolate reductase: MC45_06895. Alternatively: Tetrahydrofolate + NADP+ <=> Dihydrofolate + NADPH + H+ (R00939, EC 1.5.1.3). Catalysed by dihydrofolate reductase: MC45_06895.

## Reaction sequence 2
1) GTP => (8S)-3',8-Cyclo-7,8-dihydroguanosine 5'-triphosphate. GTP + S-Adenosyl-L-methionine + Reduced acceptor <=> (8S)-3',8-Cyclo-7,8-dihydroguanosine 5'-triphosphate + 5'-Deoxyadenosine + L-Methionine + Acceptor (R09394, EC 4.1.99.22). Catalysed by GTP 3',8-cyclase: MC45_00505.
2) (8S)-3',8-Cyclo-7,8-dihydroguanosine 5'-triphosphate => Precursor Z. (8S)-3',8-Cyclo-7,8-dihydroguanosine 5'-triphosphate + H2O <=> Precursor Z + Diphosphate (R11372, EC 4.6.1.17). Catalysed by cyclic pyranopterin monophosphate synthase: moaC (MC45_04885).
3) Precursor Z => Molybdopterin. Precursor Z + 2 Thiocarboxy-[sulfur-carrier protein] <=> Molybdopterin + 2 Sulfur-carrier protein (R09395, EC 2.8.1.12). Catalysed by molybdopterin synthase catalytic subunit: MC45_12070.
4) Molybdopterin => Adenylated molybdopterin. ATP + Molybdopterin <=> Diphosphate + Adenylated molybdopterin (R09726, EC 2.7.7.75). Catalysed by molybdopterin adenylyltransferase: MC45_04225.
5) Adenylated molybdopterin => Molybdoenzyme molybdenum cofactor. Adenylated molybdopterin + Molybdate <=> Molybdoenzyme molybdenum cofactor + AMP + H2O (R09735, EC 2.10.1.1). Catalysed by molybdopterin molybdotransferase: MC45_04890.

## Reaction sequence 3 (genes listed for only part of it)
1) GTP => Formamidopyrimidine nucleoside triphosphate. Reaction R00428 (MC45_08685), as in step 1 of reaction sequence 1.
2) Formamidopyrimidine nucleoside triphosphate => 2,5-Diaminopyrimidine nucleoside triphosphate. Reaction R05046 (MC45_08685), as in step 2 of reaction sequence 1.
3) 2,5-Diaminopyrimidine nucleoside triphosphate => 2,5-Diamino-6-(5'-triphosphoryl-3',4'-trihydroxy-2'-oxopentyl)-amino-4-oxopyrimidine. Reaction R05048 (MC45_08685), as in step 3 of reaction sequence 1.
4) 2,5-Diamino-6-(5'-triphosphoryl-3',4'-trihydroxy-2'-oxopentyl)-amino-4-oxopyrimidine => 7,8-Dihydroneopterin 3'-triphosphate. Reaction R04639 (MC45_08685), as in step 4 of reaction sequence 1.
5) 7,8-Dihydroneopterin 3'-triphosphate => 6-Carboxy-5,6,7,8-tetrahydropterin. Reaction R09959. No gene is listed for this step.
6) 6-Carboxy-5,6,7,8-tetrahydropterin => 7-Carboxy-7-carbaguanine. 6-Carboxy-5,6,7,8-tetrahydropterin <=> 7-Carboxy-7-carbaguanine + Ammonia (R10002, EC 4.3.99.3). Catalysed by 7-carboxy-7-deazaguanine synthase: MC45_09095.
7) 7-Carboxy-7-carbaguanine => 7-Cyano-7-carbaguanine. 2 ATP + Ammonia + 7-Carboxy-7-carbaguanine <=> 2 AMP + 2 Diphosphate + 7-Cyano-7-carbaguanine (R09978, EC 6.3.4.20). Catalysed by 7-cyano-7-deazaguanine synthase: MC45_09100.
8) 7-Cyano-7-carbaguanine => 7-Aminomethyl-7-carbaguanine. 7-Aminomethyl-7-carbaguanine + 2 NADP+ <=> 7-Cyano-7-carbaguanine + 2 NADPH + 2 H+ (R07605, EC 1.7.1.13). Catalysed by 7-cyano-7-deazaguanine reductase: MC45_08415.

## Further reactions
- GTP => 2,5-Diamino-6-(5-phospho-D-ribosylamino)pyrimidin-4(3H)-one. GTP + 4 H2O <=> Formate + 2,5-Diamino-6-(5-phospho-D-ribosylamino)pyrimidin-4(3H)-one + 2 Orthophosphate (R00425, EC 3.5.4.25). Catalysed by GTP cyclohydrolase II: MC45_14490; 3,4-dihydroxy 2-butanone 4-phosphate synthase / GTP cyclohydrolase II: MC45_13605, MC45_16630.
- 7,8-Dihydroneopterin => 7,8-Dihydroxanthopterin. 7,8-Dihydroneopterin + Oxygen <=> 7,8-Dihydroxanthopterin + Formate + Glycolaldehyde (R11037, EC 1.13.11.81). Catalysed by 7,8-dihydroneopterin aldolase/epimerase/oxygenase: MC45_08675, MC45_11620.
- 7,8-Dihydroneopterin <=> 7,8-Dihydromonapterin (R11073, EC 5.1.99.8). Catalysed by 7,8-dihydroneopterin aldolase/epimerase/oxygenase: MC45_08675, MC45_11620.
- Dihydrofolate <=> Folate. Dihydrofolate + NAD+ <=> Folate + NADH + H+ (R02235, EC 1.5.1.3). Catalysed by dihydrofolate reductase: MC45_06895.
- Folate => Tetrahydrofolate. Tetrahydrofolate + 2 NAD+ <=> Folate + 2 NADH + 2 H+ (R00937, EC 1.5.1.3). Catalysed by dihydrofolate reductase: MC45_06895.
- Tetrahydrofolate <=> THF-L-glutamate. ATP + Tetrahydrofolate + L-Glutamate <=> ADP + Orthophosphate + THF-L-glutamate (R00942, EC 6.3.2.17). Catalysed by dihydrofolate synthase / folylpolyglutamate synthase: MC45_03640.
- Folate => Tetrahydrofolate. Tetrahydrofolate + 2 NADP+ <=> Folate + 2 NADPH + 2 H+ (R00940, EC 1.5.1.3). Catalysed by dihydrofolate reductase: MC45_06895.
- Dihydrofolate <=> Folate. Dihydrofolate + NADP+ <=> Folate + NADPH + H+ (R02236, EC 1.5.1.3). Catalysed by dihydrofolate reductase: MC45_06895.
- Tetrahydrobiopterin => 4a-Hydroxytetrahydrobiopterin. L-Phenylalanine + Tetrahydrobiopterin + Oxygen <=> L-Tyrosine + 4a-Hydroxytetrahydrobiopterin (R07211, EC 1.14.16.1). Catalysed by phenylalanine-4-hydroxylase: MC45_11045.
- 4a-Hydroxytetrahydrobiopterin => Dihydrobiopterin. 4a-Hydroxytetrahydrobiopterin <=> Dihydrobiopterin + H2O (R04734, EC 4.2.1.96). Catalysed by 4a-hydroxytetrahydrobiopterin dehydratase: MC45_15305.
- 7,8-Dihydrobiopterin => Tetrahydrobiopterin. Tetrahydrobiopterin + NADP+ <=> 7,8-Dihydrobiopterin + NADPH + H+ (R11765, EC 1.5.1.3). Catalysed by dihydrofolate reductase: MC45_06895.
- Molybdoenzyme molybdenum cofactor => Guanylyl molybdenum cofactor. Molybdoenzyme molybdenum cofactor + GTP <=> Guanylyl molybdenum cofactor + Diphosphate (R11581, EC 2.7.7.77). Catalysed by molybdenum cofactor guanylyltransferase: MC45_03850.
- Molybdoenzyme molybdenum cofactor => Cytidylyl molybdenum cofactor. Molybdoenzyme molybdenum cofactor + CTP <=> Cytidylyl molybdenum cofactor + Diphosphate (R11582, EC 2.7.7.76). Catalysed by molybdenum cofactor cytidylyltransferase: MC45_11095.
- Chorismate => 4-Amino-4-deoxychorismate. Chorismate + L-Glutamine <=> 4-Amino-4-deoxychorismate + L-Glutamate (R01716, EC 2.6.1.85). Catalysed by para-aminobenzoate synthetase / 4-amino-4-deoxychorismate lyase: MC45_08060.
- 4-Amino-4-deoxychorismate => 4-Aminobenzoate. 4-Amino-4-deoxychorismate <=> 4-Aminobenzoate + Pyruvate (R05553, EC 4.1.3.38). Catalysed by para-aminobenzoate synthetase / 4-amino-4-deoxychorismate lyase: MC45_08060.
- THF-polyglutamate <=> THF-polyglutamate. ATP + THF-polyglutamate(n) + L-Glutamate <=> ADP + Orthophosphate + THF-polyglutamate(n+1) (R04241, EC 6.3.2.17). Catalysed by dihydrofolate synthase / folylpolyglutamate synthase: MC45_03640.

## Compounds on the reference map, across all species
GTP; Tetrahydrofolate; 5-Phospho-alpha-D-ribose 1-diphosphate; 4-Hydroxybenzoate; Chorismate; Glycolaldehyde; Dihydrobiopterin; Tetrahydrobiopterin; Dihydrofolate; Folate; 4-Aminobenzoate; Sepiapterin; Dihydropteroate; 5,6,7,8-Tetrahydromethanopterin; 6-(Hydroxymethyl)-7,8-dihydropterin; 2,5-Diamino-6-(5-phospho-D-ribosylamino)pyrimidin-4(3H)-one; Pyrimidodiazepine; 7,8-Dihydrobiopterin; THF-polyglutamate; 6-Pyruvoyltetrahydropterin; 6-Lactoyl-5,6,7,8-tetrahydropterin; 6-Hydroxymethyl-7,8-dihydropterin diphosphate; 7,8-Dihydroneopterin; 7,8-Dihydroneopterin 3'-triphosphate; Formamidopyrimidine nucleoside triphosphate; 2,5-Diaminopyrimidine nucleoside triphosphate; Molybdopterin; Dihydroneopterin phosphate; Neopterin; 7,8-Dihydromethanopterin; 2,5-Diamino-6-(5'-triphosphoryl-3',4'-trihydroxy-2'-oxopentyl)-amino-4-oxopyrimidine; Biopterin; THF-L-glutamate; 4-Amino-4-deoxychorismate; 4a-Hydroxytetrahydrobiopterin; 7-Cyano-7-carbaguanine; 7-Aminomethyl-7-carbaguanine; Molybdoenzyme molybdenum cofactor; Precursor Z; Tetrahydrosarcinapterin; Adenylated molybdopterin; Guanylyl molybdenum cofactor; 6-Carboxy-5,6,7,8-tetrahydropterin; 7-Carboxy-7-carbaguanine; L-threo-Tetrahydrobiopterin; 4-(beta-D-Ribofuranosyl)aniline 5'-phosphate; N-[(7,8-Dihydropterin-6-yl)methyl]-4-(beta-D-ribofuranosyl)aniline 5'-phosphate; 7,8-Dihydroneopterin 2'-phosphate; 7,8-Dihydroneopterin 2',3'-cyclic phosphate; 5,6,7,8-Tetrahydromonapterin; 7,8-Dihydromonapterin; 7,8-Dihydroxanthopterin; 7,8-Dihydromonapterin 3'-triphosphate; 4-(beta-D-Ribofuranosyl)phenol 5'-phosphate; (8S)-3',8-Cyclo-7,8-dihydroguanosine 5'-triphosphate; Cytidylyl molybdenum cofactor; Thio-molybdenum cofactor; 6-(1'-Hydroxy-2'-oxopropyl)-tetrahydropterin

This pathway is Folate biosynthesis - Sphingomonas taxi.
KEGG pathway stax00790
Class: Metabolism > Metabolism of cofactors and vitamins

## Modules complete in this genome
- Tetrahydrofolate biosynthesis, GTP => THF (M00126)
- Molybdenum cofactor biosynthesis, GTP => molybdenum cofactor (M00880)

## Related pathways
- Purine metabolism; Benzoate degradation; Phenylalanine, tyrosine and tryptophan biosynthesis; One carbon pool by folate; Methane metabolism
